A KEGG organism pathway
Organism: Hydrogenophaga pseudoflava (Prokaryotes > Bacteria > Betaproteobacteria > Hydrogenophaga)
The steps and any description are KEGG's general ones. This genome's genes are matched to them by orthology.

[Reactions]
  Toluene => Benzyl alcohol. Benzyl alcohol + 2 Oxidized ferredoxin + H2O <=> Toluene + Oxygen + 2 Reduced ferredoxin + 2 H+ (R02550, EC 1.14.13.-). Catalysed by toluene monooxygenase system protein A: tmoA1 (HPF_01805); toluene monooxygenase system protein B: tmoB (HPF_01800); toluene monooxygenase system ferredoxin subunit: tmoC (HPF_01795); toluene monooxygenase system protein D: tmoD (HPF_01790); toluene monooxygenase system protein E: tmoE (HPF_01785); toluene monooxygenase electron transfer component: tmoF (HPF_01780).
  Toluene => o-Cresol. Toluene + Oxygen + NADH + H+ <=> o-Cresol + NAD+ + H2O (R03560, EC 1.14.13.243). Catalysed by phenol/toluene 2-monooxygenase (NADH) P3/A3: tmoA2 (HPF_01915); phenol/toluene 2-monooxygenase (NADH) P1/A1: mphL (HPF_01925); phenol/toluene 2-monooxygenase (NADH) P2/A2: dmpM (HPF_01920); phenol/toluene 2-monooxygenase (NADH) P4/A4: tbuD (HPF_01910); phenol/toluene 2-monooxygenase (NADH) P5/A5: dmpP (HPF_01905); phenol/toluene 2-monooxygenase (NADH) P0/A0: HPF_01930.
  o-Cresol => 2,3-Dihydroxytoluene. o-Cresol + Oxygen + NADH + H+ <=> 2,3-Dihydroxytoluene + NAD+ + H2O (R03608, EC 1.14.13.243). Catalysed by phenol/toluene 2-monooxygenase (NADH) P3/A3: tmoA2; phenol/toluene 2-monooxygenase (NADH) P1/A1: mphL; phenol/toluene 2-monooxygenase (NADH) P2/A2: dmpM; phenol/toluene 2-monooxygenase (NADH) P4/A4: tbuD; phenol/toluene 2-monooxygenase (NADH) P5/A5: dmpP; phenol/toluene 2-monooxygenase (NADH) P0/A0: HPF_01930.
  Toluene => 3-Cresol. Toluene + Oxygen + NADPH + H+ <=> 3-Cresol + NADP+ + H2O (R03562, EC 1.14.13.-). Catalysed by toluene monooxygenase system protein A: tmoA1; toluene monooxygenase system protein B: tmoB; toluene monooxygenase system ferredoxin subunit: tmoC; toluene monooxygenase system protein D: tmoD; toluene monooxygenase system protein E: tmoE; toluene monooxygenase electron transfer component: tmoF.
  3-Cresol => 2,3-Dihydroxytoluene. 3-Cresol + Oxygen + NADPH + H+ <=> 2,3-Dihydroxytoluene + NADP+ + H2O (R03566, EC 1.14.13.7). Catalysed by phenol 2-monooxygenase (NADPH): mhpA1 (HPF_00160).
  Toluene => 4-Cresol. Toluene + NADH + H+ + Oxygen <=> 4-Cresol + NAD+ + H2O (R05666, EC 1.14.13.236). Catalysed by toluene monooxygenase system protein A: tmoA1; toluene monooxygenase system protein B: tmoB; toluene monooxygenase system ferredoxin subunit: tmoC; toluene monooxygenase system protein D: tmoD; toluene monooxygenase system protein E: tmoE; toluene monooxygenase electron transfer component: tmoF.
  3-Chloro-2-methyldienelactone => 3-Chloro-2-methylmaleylacetate. 3-Chloro-2-methyldienelactone + H2O <=> 3-Chloro-2-methylmaleylacetate (R09220, EC 3.1.1.45). Catalysed by carboxymethylenebutenolidase: clcD3 (HPF_09350).
  2-Chloro-5-methyl-cis-dienelactone => 2-Chloro-5-methylmaleylacetate. 2-Chloro-5-methyl-cis-dienelactone + H2O <=> 2-Chloro-5-methylmaleylacetate (R09222, EC 3.1.1.45). Catalysed by carboxymethylenebutenolidase: clcD3.

The pathway described above: Toluene degradation - Hydrogenophaga pseudoflava
KEGG pathway hpse00623
Class: Metabolism > Xenobiotics biodegradation and metabolism
